Organism: Halorubrum distributum JCM 9100. Proteins placed by automatic annotation (unreviewed entries).

Member: glycine hydroxymethyltransferase (EC 2.1.2.1). Genes: glyA (C465_07513, M0ES96)
  (6R)-5,10-methylene-5,6,7,8-tetrahydrofolate + glycine + H2O = (6S)-5,6,7,8-tetrahydrofolate + L-serine [RHEA:15481]
Member: formate--tetrahydrofolate ligase (EC 6.3.4.3). Genes: fhs (C465_03275, M0EXF8)
  (6S)-5,6,7,8-tetrahydrofolate + formate + ATP = (6R)-10-formyltetrahydrofolate + ADP + phosphate [RHEA:20221]
Member: methenyltetrahydrofolate cyclohydrolase (EC 3.5.4.9); methylenetetrahydrofolate dehydrogenase (NADP(+)) (EC 1.5.1.5). Genes: folD (C465_00919, M0F5L2)
  (6R)-5,10-methenyltetrahydrofolate + H2O = (6R)-10-formyltetrahydrofolate + H(+) [RHEA:23700]
  (6R)-5,10-methylene-5,6,7,8-tetrahydrofolate + NADP(+) = (6R)-5,10-methenyltetrahydrofolate + NADPH [RHEA:22812]

Pathway: tetrahydrofolate interconversion (one-carbon metabolism) in Halorubrum distributum JCM 9100.
